beta-Lactam resistance - Aeromonas salmonicida subsp. salmonicida A449
KEGG pathway asa01501
Organism: Aeromonas salmonicida subsp. salmonicida A449 (Prokaryotes > Bacteria > other Gammaproteobacteria > Aeromonas)
Derived from the reference map by orthology, which does not show that the pathway is active here.
Class: Human Diseases > Drug resistance: antimicrobial

The beta-lactam antibiotics are the most widely used group of antibiotics, which exert their effect by interfering with the structural crosslinking of peptidoglycans in bacterial cell walls. Over the past decades, a rapid increase in the number of beta-lactam-resistant clinical isolates is observed. Bacterial resistance to beta-lactam antibiotics can be achieved by any of the following strategies: producing inactivating enzymes called beta-lactamases, altering the beta-lactam targets of penicillin-binding proteins (PBPs), reducing transport of beta-lactams into the periplasmic space via changes in porins, and using the mechanisms for exclusion of beta-lactams by way of efflux pumps. Resistance may result from intrinsic properties of organisms, through gene mutations, and through plasmid- and transposon-specified genes.

## Interactions and regulation (reference wiring, genes placed by orthology)
- ASA_0025 [acrR] represses expression of acrA group (acrA, ASA_0024 [acrA], ASA_1273 [acrA], ASA_1320 [acrA], ASA_2973 [acrA], ASA_2983 [acrA]), acrD group (acrD, acrB, ASA_0023 [acrB], ASA_1274 [acrB], ASA_2974 [acrB], ASA_2982 [acrB]) and oprM/ASA_3005 [oprM].
- ampC inhibits beta-Lactam antibiotics.
- beta-Lactam antibiotics inhibits mrcA, mrdA, ftsI and the complex of acrD group + acrA group + tolC group (tolC, oprM, ASA_0809 [tolC], ASA_3005 [oprM]).
- beta-Lactam antibiotics indirectly activates ampG and oppA group (oppA, mppA, oppB, oppC, oppD, oppF, ASA_1482 [oppA]).
- ampS inhibits beta-Lactam antibiotics.
- cphA5 inhibits beta-Lactam antibiotics.

## Genes
- ampG (ASA_3205): ampG protein [K08218]
- ASA_1482: ABC-type oligopeptide transporter, periplasmic binding protein [K15580]
- oppA (ASA_1698): ABC-type oligopeptide transporter, periplasmic binding protein [K15580]
- oppA (ASA_1879): ABC-type oligopeptide transporter, periplasmic binding protein [K15580]
- mppA (ASA_3625): periplasmic murein peptide-binding protein [K15580]
- oppB (ASA_1699): ABC-type oligopeptide transporter, permease protein [K15581]
- oppC (ASA_1700): ABC-type oligopeptide transporter, permease protein [K15582]
- oppD (ASA_1701): ABC-type oligopeptide transporter, ATP-binding protein [K15583]
- oppF (ASA_1702): ABC-type oligopeptide transporter, ATP-binding protein [K10823]
- ASA_0025: transcriptional regulator, TetR family [K18136]
- ASA_0024: membrane-fusion protein [K03585]
- ASA_1273: HlyD family secretion protein [K03585]
- ASA_1320: HlyD family secretion protein [K03585]
- acrA (ASA_1418): Membrane-fusion protein AcrA [K03585]
- ASA_2973: multidrug efflux membrane permease [K03585]
- ASA_2983: AcrA/AcrE family protein [K03585]
- ASA_0023: multidrug resistance protein [K18138]
- ASA_1274: multidrug resistance protein [K18138]
- acrD (ASA_1319): Acriflavin resistance protein [K18138]
- acrB (ASA_1419): AcrB protein [K18138]
- ASA_2974: transporter, hydrophobe/amphiphile efflux-1 family [K18138]
- ASA_2982: transporter, AcrB/D/F family [K18138]
- oprM (ASA_1420): outer membrane protein OprM [K18139]
- ASA_3005: outer membrane efflux protein [K18139]
- tolC (ASA_0523): outer membrane protein TolC [K12340]
- ASA_0809: outer membrane efflux protein [K12340]
- mrcA (ASA_1119): penicillin-binding protein 1A [K05366; EC 2.4.99.28, 3.4.16.4]
- mrdA (ASA_1062): penicillin-binding protein 2 [K05515; EC 3.4.16.4]
- ftsI (ASA_0392): peptidoglycan synthetase FtsI [K03587; EC 3.4.16.4]
- cphA5 (ASA_3612): class B beta-lactamase [K17837; EC 3.5.2.6]
- ampC (ASA_1191): beta-lactamase class C [K19101; EC 3.5.2.6]
- ampS (ASA_4346): AmpS beta-lactamase [K19213; EC 3.5.2.6]
